Protein glycosylation in Gossypium harknessii

Class: Protein modification. Proteins placed by automatic annotation (unreviewed entries).

Member: alpha-1,6-mannosyl-glycoprotein 2-beta-N-acetylglucosaminyltransferase (EC 2.4.1.143). Genes: Gohar_013067 (A0A7J9GYV3)
  an N(4)-{beta-D-GlcNAc-(1->2)-alpha-D-Man-(1->3)-[alpha-D-Man-(1->6)]-beta-D-Man-(1->4)-beta-D-GlcNAc-(1->4)-beta-D-GlcNAc}-L-asparaginyl-[protein] + UDP-N-acetyl-alpha-D-glucosamine = N(4)-{beta-D-GlcNAc-(1->2)-alpha-D-Man-(1->3)-[beta-D-GlcNAc-(1->2)-alpha-D-Man-(1->6)]-beta-D-Man-(1->4)-beta-D-GlcNAc-(1->4)-beta-D-GlcNAc}-L-asparaginyl-[protein] + UDP + H(+) [RHEA:12941]
Member: UDP-N-acetylglucosamine--dolichyl-phosphate N-acetylglucosaminephosphotransferase (EC 2.7.8.15). Genes: Gohar_010956 (A0A7J9GSN9)
  a di-trans,poly-cis-dolichyl phosphate + UDP-N-acetyl-alpha-D-glucosamine = an N-acetyl-alpha-D-glucosaminyl-diphospho-di-trans,poly-cis-dolichol + UMP [RHEA:13289]
Member: dolichyl-phosphate beta-D-mannosyltransferase (EC 2.4.1.83). Genes: Gohar_008767 (A0A7J9GMX1)
  a di-trans,poly-cis-dolichyl phosphate + GDP-alpha-D-mannose = a di-trans,poly-cis-dolichyl beta-D-mannosyl phosphate + GDP [RHEA:21184]
Member: dolichyl-diphosphooligosaccharide--protein glycotransferase (EC 2.4.99.18). Genes: Gohar_002355 (A0A7J9HKI4), Gohar_002354 (A0A7J9HKI9), Gohar_027393 (A0A7J9HUK6), Gohar_027394 (A0A7J9HUN3), Gohar_000145 (A0A7J9HZR8), Gohar_001609 (A0A7J9I4F7), Gohar_001608 (A0A7J9I760)
  a di-trans,poly-cis-dolichyl diphosphooligosaccharide + L-asparaginyl-[protein] = N(4)-(oligosaccharide-(1->4)-N-acetyl-beta-D-glucosaminyl-(1->4)-N-acetyl-beta-D-glucosaminyl)-L-asparaginyl-[protein] + a di-trans,poly-cis-dolichyl diphosphate + H(+) [RHEA:22980]
Member: GDP-Man:Man1GlcNAc2-PP-dolichol alpha-1,3-mannosyltransferase (EC 2.4.1.132); GDP-Man:Man2GlcNAc2-PP-dolichol alpha-1,6-mannosyltransferase (EC 2.4.1.257). Genes: Gohar_016477 (A0A7J9G2Z1)
  a beta-D-Man-(1->4)-beta-D-GlcNAc-(1->4)-alpha-D-GlcNAc-diphospho-di-trans,poly-cis-dolichol + GDP-alpha-D-mannose = an alpha-D-Man-(1->3)-beta-D-Man-(1->4)-beta-D-GlcNAc-(1->4)-alpha-D-GlcNAc-diphospho-di-trans,poly-cis-dolichol + GDP + H(+) [RHEA:29515]
  an alpha-D-Man-(1->3)-beta-D-Man-(1->4)-beta-D-GlcNAc-(1->4)-alpha-D-GlcNAc-diphospho-di-trans,poly-cis-dolichol + GDP-alpha-D-mannose = an alpha-D-Man-(1->3)-[alpha-D-Man-(1->6)]-beta-D-Man-(1->4)-beta-D-GlcNAc-(1->4)-alpha-D-GlcNAc-diphospho-di-trans,poly-cis-dolichol + GDP + H(+) [RHEA:29519]
Member: ditrans,polycis-polyprenyl diphosphate synthase [(2E,6E)-farnesyl diphosphate specific] (EC 2.5.1.87). Genes: Gohar_000419 (A0A7J9I0K3)
  n isopentenyl diphosphate + (2E,6E)-farnesyl diphosphate = a di-trans,poly-cis-polyprenyl diphosphate + n diphosphate [RHEA:53008]
Other members. Genes: Gohar_014913 (A0A7J9FY72), Gohar_015548 (A0A7J9G183), Gohar_016545 (A0A7J9G397), Gohar_016921 (A0A7J9G4N9), Gohar_016742 (A0A7J9G604), Gohar_017847 (A0A7J9G7B6), Gohar_018090 (A0A7J9G835), Gohar_018580 (A0A7J9G9G1), Gohar_018581 (A0A7J9G9S3), Gohar_006687 (A0A7J9GE81), Gohar_007885 (A0A7J9GJ81), Gohar_008451 (A0A7J9GJQ4), Gohar_009070 (A0A7J9GLN3), Gohar_009363 (A0A7J9GPV2), Gohar_010734 (A0A7J9GRW1), Gohar_011261 (A0A7J9GTD6), Gohar_011452 (A0A7J9GU06), Gohar_012017 (A0A7J9GVQ1), Gohar_011418 (A0A7J9GW69), Gohar_011612 (A0A7J9GWS5), Gohar_014313 (A0A7J9H2T6), Gohar_003990 (A0A7J9H3J9), Gohar_005181 (A0A7J9H790), Gohar_005731 (A0A7J9H8V6), Gohar_024122 (A0A7J9HEX2), Gohar_024613 (A0A7J9HGJ8), Gohar_024614 (A0A7J9HHN3), Gohar_025389 (A0A7J9HIU7), Gohar_002538 (A0A7J9HL67), Gohar_002161 (A0A7J9HL73), Gohar_025388 (A0A7J9HLF6), Gohar_002635 (A0A7J9HNZ6), Gohar_025848 (A0A7J9HQ34), Gohar_026818 (A0A7J9HSU6), Gohar_027528 (A0A7J9HV26), Gohar_027783 (A0A7J9HVS1), Gohar_020807 (A0A7J9HYY5), Gohar_020847 (A0A7J9HZ04), Gohar_020677 (A0A7J9HZ37), Gohar_021097 (A0A7J9HZN3), Gohar_000417 (A0A7J9I0K5), Gohar_000416 (A0A7J9I0L1), Gohar_000754 (A0A7J9I1R5), Gohar_000356 (A0A7J9I1X0), Gohar_001038 (A0A7J9I2L8), Gohar_019637 (A0A7J9I8Z9), Gohar_021322 (A0A7J9IDL9)
